One subsystem of EMBL GEMs Spongiibacter tropicus DSM 19543, a genome-scale metabolic model of Spongiibacter tropicus DSM 19543: 19 reactions and 15 genes.
The model file names no subsystems; reactions are grouped by the subsystem or pathway that their identifiers have in BiGG, VMH, KEGG or MetaCyc, so a group may be only a fragment of its pathway.

reaction | equation | compartment | EC | gene rule | PMID
3-deoxy -D-manno-octulosonic -acid 8-phosphate synthase | D-Arabinose 5-phosphate + H2O + Phosphoenolpyruvate → 3-Deoxy-D-manno-octulosonate 8-phosphate + Phosphate | cytosol | 2.5.1.55 | kdsA | -
3-deoxy-manno-octulosonate-8-phosphatase | H2O + 3-Deoxy-D-manno-octulosonate 8-phosphate → 3-Deoxy-D-manno-2-octulosonate + Phosphate | cytosol | 3.1.3.45 | G411_RS0112755 | -
3-deoxy-manno-octulosonate cytidylyltransferase | CTP + 3-Deoxy-D-manno-2-octulosonate → CMP-3-deoxy-D-manno-octulosonate + Diphosphate | cytosol | 2.7.7.38 | kdsB | -
3-deoxy-D-manno-octulosonic acid transferase | CMP-3-deoxy-D-manno-octulosonate + 2,3,2'3'-Tetrakis(beta-hydroxymyristoyl)-D-glucosaminyl-1,6-beta-D-glucosamine 1,4'-bisphosphate → CMP + H+ + KDO-lipid IV(A) | cytosol | 2.4.99.12 | waaA | -
3-deoxy-D-manno-octulosonic acid transferase | CMP-3-deoxy-D-manno-octulosonate + KDO-lipid IV(A) → CMP + H+ + KDO(2)-lipid IV(A) | cytosol | 2.4.99.13 | waaA | -
Endotoxin Synthesis (lauroyl transferase) | Dodecanoyl-ACP (n-C12:0ACP) + KDO(2)-lipid IV(A) → Acyl carrier protein + KDO(2)-lipid IV(A) with laurate | cytosol | 2.3.1.241 | G411_RS0117860 | -
UDP-N-acetylglucosamine acyltransferase | (R)-3-Hydroxytetradecanoyl-[acyl-carrier protein] + UDP-N-acetyl-D-glucosamine ⇌ Acyl carrier protein + UDP-3-O-(3-hydroxytetradecanoyl)-N-acetylglucosamine | cytosol | 2.3.1.129 | lpxA or (acpP and lpxA) | -
UDP-3-O-acetylglucosamine deacetylase | H2O + UDP-3-O-(3-hydroxytetradecanoyl)-N-acetylglucosamine → Acetate + UDP-3-O-(3-hydroxytetradecanoyl)-D-glucosamine | cytosol | 3.5.1.108 | lpxC | -
UDP-3-O-(3-hydroxymyristoyl)glucosamine acyltransferase | (R)-3-Hydroxytetradecanoyl-[acyl-carrier protein] + UDP-3-O-(3-hydroxytetradecanoyl)-D-glucosamine → Acyl carrier protein + H+ + UDP-2,3-bis(3-hydroxytetradecanoyl)glucosamine | cytosol | 2.3.1.191 | lpxD | -
Lipid A disaccaride synthase | 2,3-Bis(3-hydroxytetradecanoyl)-beta-D-glucosaminyl 1-phosphate + UDP-2,3-bis(3-hydroxytetradecanoyl)glucosamine → H+ + Lipid A Disaccharide + UDP | cytosol | 2.4.1.182 | lpxB | -
Tetraacyldisaccharide 4'kinase | ATP + Lipid A Disaccharide → ADP + H+ + 2,3,2'3'-Tetrakis(beta-hydroxymyristoyl)-D-glucosaminyl-1,6-beta-D-glucosamine 1,4'-bisphosphate | cytosol | 2.7.1.130 | lpxK | -
UDP-sugar hydrolase | H2O + UDP-2,3-bis(3-hydroxytetradecanoyl)glucosamine → 2 H+ + 2,3-Bis(3-hydroxytetradecanoyl)-beta-D-glucosaminyl 1-phosphate + UMP | cytosol | 3.6.1.54 | G411_RS0101685 or G411_RS0103320 | -
Endotoxin Synthesis (myristoyl transferase) | KDO(2)-lipid IV(A) with laurate + Myristoyl-ACP (n-C14:0ACP) → Acyl carrier protein + KDO(2)-lipid (A) | cytosol | 2.3.1.243 | - | -
Lipid A transport via ABC system (periplasm) | ATP [cytosol] + H2O [cytosol] + KDO(2)-lipid (A) [cytosol] → ADP [cytosol] + H+ [cytosol] + Phosphate [cytosol] + KDO(2)-lipid (A) [periplasm] | several | - | G411_RS0105925 or G411_RS20340 | -
Lipid A transport via vector (periplasm to extracellular) | KDO(2)-lipid (A) [periplasm] → KDO(2)-lipid (A) [extracellular space] | several | - | - | -
Endotoxin Synthesis (palmitoleoyl ACP) | Cis-hexadec-9-enoyl-[acyl-carrier protein] (n-C16:1) + KDO(2)-lipid IV(A) → Acyl carrier protein + KDO(2)-lipid IV(A) with palmitoleoyl | cytosol | - | G411_RS0117860 | -
Endotoxin Synthesis (myristoyl transferase) | KDO(2)-lipid IV(A) with palmitoleoyl + Myristoyl-ACP (n-C14:0ACP) → Acyl carrier protein + Cold adapted KDO(2)-lipid (A) | cytosol | - | - | -
Lipid (cold) A transport via ABC system (periplasm) | ATP [cytosol] + H2O [cytosol] + Cold adapted KDO(2)-lipid (A) [cytosol] → ADP [cytosol] + H+ [cytosol] + Phosphate [cytosol] + Cold adapted KDO(2)-lipid (A) [periplasm] | several | - | G411_RS0105925 | -
Cold lipid A transport via vector (periplasm to extracellular) | Cold adapted KDO(2)-lipid (A) [periplasm] → Cold adapted KDO(2)-lipid (A) [extracellular space] | several | - | - | -

Genes: G411_RS0117860, kdsB, G411_RS0112755, kdsA, G411_RS0105925, G411_RS20340, lpxB, waaA, lpxK, lpxD, lpxA, acpP, lpxC, G411_RS0101685, G411_RS0103320

Subsystem: Lipopolysaccharide Biosynthesis / Recycling